Gluconeogenesis in Melghirimyces algeriensis

Class: Carbohydrate biosynthesis. Proteins placed by automatic annotation (unreviewed entries).

Member: glucose-6-phosphate isomerase (EC 5.3.1.9). Genes: pgi (SAMN06264849_102145, A0A521BJV8)
  alpha-D-glucose 6-phosphate = beta-D-fructose 6-phosphate [RHEA:11816]
Member: triose-phosphate isomerase (EC 5.3.1.1). Genes: tpiA (SAMN06264849_10514, A0A521D0C9)
  D-glyceraldehyde 3-phosphate = dihydroxyacetone phosphate [RHEA:18585]
Member: phosphoenolpyruvate carboxykinase (ATP) (EC 4.1.1.49). Genes: pckA (SAMN06264849_106150, A0A521DNJ2)
  oxaloacetate + ATP = phosphoenolpyruvate + ADP + CO2 [RHEA:18617]
Member: L-serine ammonia-lyase (EC 4.3.1.17). Genes: SAMN06264849_102113 (A0A521BHU1)
  L-serine = pyruvate + NH4(+) [RHEA:19169]
